# Lipid metabolism > glycerolipid biosynthesis > phosphatidylethanolamine > mitochondrial phosphatidylserine decarboxylation pathway > phosphatidylserine decarboxylase

Organism: Sequoiadendron giganteum
Source: MapMan bin assignment (PLAZA 5.0)

Genes assigned to this bin (1):
- SEGI_17682

Identifier: 5.2.4.3.3
Parent bin: Lipid metabolism > glycerolipid biosynthesis > phosphatidylethanolamine > mitochondrial phosphatidylserine decarboxylation pathway
